Organism: Halobellus salinus. Proteins placed by automatic annotation (unreviewed entries).

Sub-pathway: XMP from IMP
Step 1 of 1: IMP dehydrogenase (EC 1.1.1.205). Genes: guaB (GCM10008995_19630, A0A830ERE6)
  IMP + NAD(+) + H2O = XMP + NADH + H(+) [RHEA:11708]

Pathway: XMP biosynthesis via de novo pathway (purine metabolism) in Halobellus salinus.
